One subsystem of AGORA2 Coprococcus comes ERR1022354, a genome-scale metabolic model of Coprococcus comes ERR1022354, version 2.01: 7 reactions and 4 genes.

1. acyl-CoA dehydrogenase (butanoyl-CoA)
   crotonoyl-CoA(4-) + H+ + NADH -> Butanoyl-CoA + NAD+  (cytosol)
   Genes: ERR1022354.contigs.RAST.CDS.2955

2. Conversion of crotonoyl-CoA to butyryl-CoA by Bcd-Etf complex
   crotonoyl-CoA(4-) + Oxidized ferredoxin + 2 H+ + 2 NADH <-> Butanoyl-CoA + Reduced ferredoxin + 2 NAD+  (cytosol)

3. Phosphate butyryltransferase (EC 2.3.1.19)
   Butanoyl-CoA + phosphate <-> Butanoyl phosphate + CoA  (cytosol)
   Genes: ERR1022354.contigs.RAST.CDS.2959
   MetaNetX MNXR5821

4. Butyrate kinase, reversible, EC 2.7.2.7
   ATP + Butyrate <-> ADP + Butanoyl phosphate  (cytosol)
   Genes: ERR1022354.contigs.RAST.CDS.2960
   MetaNetX MNXR6040

5. Ferredoxin:NAD oxidoreductase, generating a proton motive force, EC 1.18.1.3
   Reduced ferredoxin [cytosol] + NAD+ [cytosol] <-> Oxidized ferredoxin [cytosol] + H+ [extracellular space] + NADH [cytosol]

6. acetoacetyl-CoA reductase reversible
   Acetoacetyl-CoA + H+ + NADPH -> (S)-3-hydroxybutanoyl-CoA(4-) + NADP+  (cytosol)
   Genes: ERR1022354.contigs.RAST.CDS.2956

7. (S)-3-Hydroxybutanoyl-coa[c] 3-epimerase, EC 5.1.2.3
   (S)-3-hydroxybutanoyl-CoA(4-) <-> (R)-3-hydroxybutanoyl-CoA(4-)  (cytosol)
   MetaNetX MNXR6494

Genes: ERR1022354.contigs.RAST.CDS.2955, ERR1022354.contigs.RAST.CDS.2960, ERR1022354.contigs.RAST.CDS.2959, ERR1022354.contigs.RAST.CDS.2956

Subsystem: Butanoate metabolism